Pathway: Carbapenem biosynthesis - Campylobacter hyointestinalis
KEGG pathway chyo00332
Organism: Campylobacter hyointestinalis (Prokaryotes > Bacteria > Campylobacterota > Campylobacter)
Projected from a reference pathway through KEGG orthologs, so not all of it need apply to this organism.
Class: Metabolism > Biosynthesis of other secondary metabolites

Reactions:
  L-Glutamate => L-Glutamyl 5-phosphate. ATP + L-Glutamate <=> ADP + L-Glutamyl 5-phosphate (R00239, EC 2.7.2.11). Catalysed by glutamate 5-kinase: proB (CHH_1573).
  L-Glutamyl 5-phosphate => L-Glutamate 5-semialdehyde. L-Glutamate 5-semialdehyde + Orthophosphate + NADP+ <=> L-Glutamyl 5-phosphate + NADPH + H+ (R03313, EC 1.2.1.41). Catalysed by glutamate-5-semialdehyde dehydrogenase: proA (CHH_0838).
